# One carbon pool by folate - Chryseobacterium gotjawalense
KEGG pathway chrc00670
Organism: Chryseobacterium gotjawalense (Prokaryotes > Bacteria > Bacteroidota > Chryseobacterium)
Derived from the reference map by orthology, which does not show that the pathway is active here.
Class: Metabolism > Metabolism of cofactors and vitamins

Methionine degradation (module M00035, complete in this genome)
(1) L-Methionine => S-Adenosyl-L-methionine. Orthophosphate + Diphosphate + S-Adenosyl-L-methionine <=> ATP + L-Methionine + H2O (R00177, EC 2.5.1.6). Catalysed by S-adenosylmethionine synthetase: metK (QGN23_08990).
(2) S-Adenosyl-L-methionine => S-Adenosyl-L-homocysteine. S-Adenosyl-L-methionine + DNA cytosine <=> S-Adenosyl-L-homocysteine + 5-Methylcytosine in DNA (R04858, EC 2.1.1.37). Catalysed by DNA (cytosine-5)-methyltransferase 1: QGN23_04325.
(3) S-Adenosyl-L-homocysteine => L-Homocysteine. S-Adenosyl-L-homocysteine + H2O <=> Adenosine + L-Homocysteine (R00192, EC 3.13.2.1). Catalysed by adenosylhomocysteinase: ahcY (QGN23_00265).
(4) L-Serine + L-Homocysteine => L-Cystathionine. L-Serine + L-Homocysteine <=> L-Cystathionine + H2O (R01290, EC 4.2.1.22). Catalysed by cystathionine beta-synthase: QGN23_02720, QGN23_14635.

C1-unit interconversion, prokaryotes (module M00140, partly present)
(1) Tetrahydrofolate <=> 5,10-Methylenetetrahydrofolate. 5,10-Methylenetetrahydrofolate + Glycine + H2O <=> Tetrahydrofolate + L-Serine (R00945, EC 2.1.2.1). Catalysed by glycine hydroxymethyltransferase: glyA (QGN23_13460).
(2) 5,10-Methylenetetrahydrofolate <=> 5,10-Methenyltetrahydrofolate. 5,10-Methylenetetrahydrofolate + NADP+ <=> 5,10-Methenyltetrahydrofolate + NADPH (R01220, EC 1.5.1.5). Catalysed by methylenetetrahydrofolate dehydrogenase (NADP+) / methenyltetrahydrofolate cyclohydrolase: QGN23_09210.
(3) 5,10-Methenyltetrahydrofolate <=> 10-Formyltetrahydrofolate. 5,10-Methenyltetrahydrofolate + H2O <=> 10-Formyltetrahydrofolate + H+ (R01655, EC 3.5.4.9). Catalysed by methylenetetrahydrofolate dehydrogenase (NADP+) / methenyltetrahydrofolate cyclohydrolase: QGN23_09210.
(4) 10-Formyltetrahydrofolate <=> Tetrahydrofolate. Reaction R00943. No gene is listed for this step.

Further reactions
L-Cystathionine => L-Cysteine. L-Cystathionine + H2O <=> L-Cysteine + Ammonia + 2-Oxobutanoate (R01001, EC 4.4.1.1). Catalysed by cystathionine gamma-lyase: QGN23_06690.
5-Methyltetrahydrofolate <=> Tetrahydrofolate. 5-Methyltetrahydrofolate + L-Homocysteine <=> Tetrahydrofolate + L-Methionine (R00946, EC 2.1.1.13). Catalysed by 5-methyltetrahydrofolate--homocysteine methyltransferase: metH (QGN23_07910), QGN23_07925.
Tetrahydrofolate <=> 5,10-Methylenetetrahydrofolate. [Protein]-S8-aminomethyldihydrolipoyllysine + Tetrahydrofolate <=> Dihydrolipoylprotein + 5,10-Methylenetetrahydrofolate + Ammonia (R04125, EC 2.1.2.10). Catalysed by glycine cleavage system T protein (aminomethyltransferase): gcvT (QGN23_14800).
5,10-Methylenetetrahydrofolate <=> Dihydrofolate. dUMP + 5,10-Methylenetetrahydrofolate <=> Dihydrofolate + dTMP (R02101, EC 2.1.1.45). Catalysed by thymidylate synthase: QGN23_06610.
Dihydrofolate <=> Tetrahydrofolate. Tetrahydrofolate + NAD+ <=> Dihydrofolate + NADH + H+ (R00936, EC 1.5.1.3). Catalysed by dihydrofolate reductase: QGN23_12265.
Dihydrofolate <=> Tetrahydrofolate. Tetrahydrofolate + NADP+ <=> Dihydrofolate + NADPH + H+ (R00939, EC 1.5.1.3). Catalysed by dihydrofolate reductase: QGN23_12265.
5,10-Methylenetetrahydrofolate => 5-Methyltetrahydrofolate. 5-Methyltetrahydrofolate + NAD+ <=> 5,10-Methylenetetrahydrofolate + NADH + H+ (R07168, EC 1.5.1.54). Catalysed by methylenetetrahydrofolate reductase (NADH): metF (QGN23_07905).
5,10-Methenyltetrahydrofolate => Folinic acid. Folinic acid <=> 5,10-Methenyltetrahydrofolate + H2O (R02300, EC 2.1.2.10). Catalysed by glycine cleavage system T protein (aminomethyltransferase): gcvT.
Folinic acid => 5,10-Methenyltetrahydrofolate. ATP + Folinic acid + H+ <=> ADP + Orthophosphate + 5,10-Methenyltetrahydrofolate (R02301, EC 6.3.3.2). Catalysed by 5-formyltetrahydrofolate cyclo-ligase: QGN23_08105.
5,10-Methenyltetrahydrofolate => Tetrahydrofolate. 5'-Phosphoribosylglycinamide + 5,10-Methenyltetrahydrofolate + H2O <=> 5'-Phosphoribosyl-N-formylglycinamide + Tetrahydrofolate (R04326, EC 2.1.2.2). Catalysed by phosphoribosylglycinamide formyltransferase 1: purN (QGN23_00120).
10-Formyltetrahydrofolate <=> Tetrahydrofolate. 10-Formyltetrahydrofolate + 5'-Phosphoribosylglycinamide <=> Tetrahydrofolate + 5'-Phosphoribosyl-N-formylglycinamide (R04325, EC 2.1.2.2). Catalysed by phosphoribosylglycinamide formyltransferase 1: purN.
10-Formyltetrahydrofolate <=> Tetrahydrofolate. 10-Formyltetrahydrofolate + 1-(5'-Phosphoribosyl)-5-amino-4-imidazolecarboxamide <=> Tetrahydrofolate + 1-(5'-Phosphoribosyl)-5-formamido-4-imidazolecarboxamide (R04560, EC 2.1.2.3). Catalysed by phosphoribosylaminoimidazolecarboxamide formyltransferase / IMP cyclohydrolase: purH (QGN23_00125).
Folate => Tetrahydrofolate. Tetrahydrofolate + 2 NAD+ <=> Folate + 2 NADH + 2 H+ (R00937, EC 1.5.1.3). Catalysed by dihydrofolate reductase: QGN23_12265.
Folate => Tetrahydrofolate. Tetrahydrofolate + 2 NADP+ <=> Folate + 2 NADPH + 2 H+ (R00940, EC 1.5.1.3). Catalysed by dihydrofolate reductase: QGN23_12265.
Folate <=> Dihydrofolate. Dihydrofolate + NAD+ <=> Folate + NADH + H+ (R02235, EC 1.5.1.3). Catalysed by dihydrofolate reductase: QGN23_12265.
Folate <=> Dihydrofolate. Dihydrofolate + NADP+ <=> Folate + NADPH + H+ (R02236, EC 1.5.1.3). Catalysed by dihydrofolate reductase: QGN23_12265.

Other genes on the map
gcvP (QGN23_06125): aminomethyl-transferring glycine dehydrogenase [K00281; EC 1.4.4.2]
lpdA (QGN23_03275): dihydrolipoyl dehydrogenase [K00382; EC 1.8.1.4]
lpdA (QGN23_05345): dihydrolipoyl dehydrogenase [K00382; EC 1.8.1.4]
gcvH (QGN23_13000): glycine cleavage system protein GcvH [K02437]

Modules complete in this genome
Methionine degradation (M00035)
Cysteine biosynthesis, homocysteine + serine => cysteine (M00338)
Glycine cleavage system (M00621)
